One subsystem of EMBL GEMs Thermosyntropha lipolytica DSM 11003, a genome-scale metabolic model of Thermosyntropha lipolytica DSM 11003: 3 reactions and 1 gene.
The model file names no subsystems; reactions are grouped by the subsystem or pathway that their identifiers have in BiGG, VMH, KEGG or MetaCyc, so a group may be only a fragment of its pathway.

1. L-2,3,4,5-tetrahydrodipicolinate N2-acetyltransferase, EC 2.3.1.89
   Acetyl-CoA + H2O + 2,3,4,5-Tetrahydrodipicolinate -> CoA + N-Acetyl-L-2-amino-6-oxopimelate  (cytosol)

2. E N-acetyl-L,L-diaminopimelate aminotransferase, EC 2.6.1.-
   L-Glutamate + N-Acetyl-L-2-amino-6-oxopimelate <-> 2-Oxoglutarate + N6-Acetyl-LL-2,6-diaminoheptanedioate  (cytosol)
   Genes: WP_073089426.1

3. N-acetyl-L,L-diaminopimelate deacetylase, EC 3.5.1.47
   H2O + N6-Acetyl-LL-2,6-diaminoheptanedioate <-> LL-2,6-Diaminoheptanedioate + Acetate  (cytosol)

Subsystem: Lysine biosynthesis